Organism: Physcomitrium patens
Source: MapMan bin assignment (MapMan store resource 542)

Genes assigned to this bin (1):
- pp3c3_14060v3.1

MapMan bin: Protein homeostasis > protein quality control > ER Quality Control (ERQC) machinery > calnexin/calreticulin chaperone system > UDP-glucose glycoprotein glucosyltransferase (UGGT)
Identifier: 19.1.1.1.2
Parent bin: Protein homeostasis > protein quality control > ER Quality Control (ERQC) machinery > calnexin/calreticulin chaperone system
